Pathway: Selenocompound metabolism - Campylobacter concisus 13826
KEGG pathway cco00450
Organism: Campylobacter concisus 13826 (Prokaryotes > Bacteria > Campylobacterota > Campylobacter)
Projected from a reference pathway through KEGG orthologs, so not all of it need apply to this organism.
Class: Metabolism > Metabolism of other amino acids

Reactions:
- L-Seryl-tRNA(Sec) + Selenophosphoric acid => L-Selenocysteinyl-tRNA(Sec). L-Seryl-tRNA(Sec) + Selenophosphoric acid <=> L-Selenocysteinyl-tRNA(Sec) + Orthophosphate (R08219, EC 2.9.1.1). Catalysed by L-seryl-tRNA(Ser) seleniumtransferase: selA (CCC13826_0755).
- Selenate => Adenylyl selenate. ATP + Selenate <=> Diphosphate + Adenylyl selenate (R04929, EC 2.7.7.4). Catalysed by sulfate adenylyltransferase: sat (CCC13826_1465).
- L-Selenocystathionine => Selenohomocysteine. L-Selenocystathionine + H2O <=> Selenohomocysteine + Ammonia + Pyruvate (R04941, EC 4.4.1.13). Catalysed by cysteine-S-conjugate beta-lyase: metC (CCC13826_0324); cysteine-S-conjugate beta-lyase: CCC13826_0327.
- Selenohomocysteine => L-Selenomethionine. Selenohomocysteine + 5-Methyltetrahydropteroyltri-L-glutamate <=> L-Selenomethionine + Tetrahydropteroyltri-L-glutamate (R09365, EC 2.1.1.14). Catalysed by 5-methyltetrahydropteroyltriglutamate--homocysteine methyltransferase: metE (CCC13826_1836).
- L-Selenomethionine => Selenomethionyl-tRNA(Met). ATP + L-Selenomethionine + tRNA(Met) <=> AMP + Diphosphate + Selenomethionyl-tRNA(Met) (R04773, EC 6.1.1.10). Catalysed by methionyl-tRNA synthetase: metS (CCC13826_1542).
- Selenite => Hydrogen selenide. Hydrogen selenide + 3 NADP+ + 3 H2O <=> Selenite + 3 NADPH + 5 H+ (R03596, EC 1.8.1.9). Catalysed by thioredoxin reductase (NADPH): CCC13826_0149, trxB (CCC13826_1140).
- Methylselenic acid => Methaneselenol. 2 NADPH + 2 H+ + Methylselenic acid <=> 2 NADP+ + 2 H2O + Methaneselenol (R09372, EC 1.8.1.9). Catalysed by thioredoxin reductase (NADPH): CCC13826_0149, trxB.
